One subsystem of EMBL GEMs Magnetospirillum caucaseum SO 1, a genome-scale metabolic model of Magnetospirillum caucaseum SO 1: 25 reactions and 19 genes.
The model file names no subsystems; reactions are grouped by the subsystem or pathway that their identifiers have in BiGG, VMH, KEGG or MetaCyc, so a group may be only a fragment of its pathway.

1. GlcNAc-anhMurNAc transport in via proton symport (periplasm)
   N-Acetyl-D-glucosamine(anhydrous)N-Acetylmuramic acid [periplasm] + H+ [periplasm] => N-Acetyl-D-glucosamine(anhydrous)N-Acetylmuramic acid [cytosol] + H+ [cytosol]
   Genes: WP_008616417.1

2. N-Acetyl-D-glucosamine(anhydrous)N-Acetylmuramyl beta -1,4-N-acetylglucosaminidase
   N-Acetyl-D-glucosamine(anhydrous)N-Acetylmuramic acid + H2O => N-Acetyl-D-glucosamine + 1,6-anhydrous-N-Acetylmuramate  (cytosol)
   Genes: WP_008613259.1

3. N-acetylglucosamine kinase, EC 2.7.1.59
   N-Acetyl-D-glucosamine + ATP => N-Acetyl-D-glucosamine 6-phosphate + ADP + H+  (cytosol)

4. 1,6-anhydrous-N-Acetylmuramate kinase
   1,6-anhydrous-N-Acetylmuramate + ATP + H2O => N-acetylmuramate 6-phosphate + ADP + H+  (cytosol)
   Genes: WP_008619288.1

5. D-alanine-D-alanine dipeptidase, EC 3.4.13.22
   D-Alanyl-D-alanine + H2O => 2 D-Alanine  (cytosol)
   Genes: WP_008618799.1

6. Murein D,D-endopeptidase (murein5px4p) (periplasm)
   H2O + Two disacharide linked murein units, pentapeptide crosslinked tetrapeptide (A2pm->D-ala) (middle of chain) => Two linked disacharide pentapeptide and tetrapeptide murein units (uncrosslinked, middle of chain)  (periplasm)
   Genes: WP_008615503.1

7. Murein D,D-endopeptidase (murein4px4px4p) (periplasm)
   H2O + Three disacharide linked murein units (tetrapeptide crosslinked tetrapeptide (A2pm->D-ala) & tetrapeptide corsslinked tetrapeptide (A2pm->D-ala)) (middle of chain) => Three disacharide linked murein units (tetrapeptide crosslinked tetrapeptide (A2pm->D-ala), one uncrosslinked tetrapaptide) (middle of chain)  (periplasm)
   Genes: WP_008615503.1

8. Murein lytic transglycosylase (murein4px4p4p) (periplasm)
   Three disacharide linked murein units (tetrapeptide crosslinked tetrapeptide (A2pm->D-ala), one uncrosslinked tetrapaptide) (middle of chain) => N-Acetyl-D-glucosamine(anhydrous)N-Acetylmuramyl-tetrapeptide + Two disacharide linked murein units, tetrapeptide corsslinked tetrapeptide (A2pm->D-ala) (middle of chain)  (periplasm)
   Genes: WP_008613281.1 or WP_008615621.1 or WP_008616812.1 or WP_008617720.1 or WP_040475991.1

9. GlcNAc-anhMurNAc tetrapeptide transport in via proton symport (periplasm)
   N-Acetyl-D-glucosamine(anhydrous)N-Acetylmuramyl-tetrapeptide [periplasm] + H+ [periplasm] => N-Acetyl-D-glucosamine(anhydrous)N-Acetylmuramyl-tetrapeptide [cytosol] + H+ [cytosol]
   Genes: WP_008616417.1

10. N-Acetyl-D-glucosamine(anhydrous)N-Acetylmuramyl-tetrapeptide amidase
   N-Acetyl-D-glucosamine(anhydrous)N-Acetylmuramyl-tetrapeptide + H2O => L-alanine-D-glutamate-meso-2,6-diaminoheptanedioate-D-alanine + N-Acetyl-D-glucosamine(anhydrous)N-Acetylmuramic acid  (cytosol)
   Genes: WP_008616980.1

11. Tetrapeptide L,D-carboxypeptidase
   L-alanine-D-glutamate-meso-2,6-diaminoheptanedioate-D-alanine + H2O => L-alanine-D-glutamate-meso-2,6-diaminoheptanedioate + D-Alanine  (cytosol)
   Genes: WP_008620962.1

12. UDP-N-acetylmuramate:L-alanyl-gamma-D-glutamyl-meso-diaminopimelate ligase
   L-alanine-D-glutamate-meso-2,6-diaminoheptanedioate + ATP + UDP-N-acetylmuramate => ADP + H+ + Phosphate + UDP-N-acetylmuramoyl-L-alanyl-D-gamma-glutamyl-meso-2,6-diaminopimelate  (cytosol)

13. N-Acetyl-D-glucosamine(anhydrous)N-Acetylmuramyl-tetrapeptide L,D-carboxypeptidase
   N-Acetyl-D-glucosamine(anhydrous)N-Acetylmuramyl-tetrapeptide + H2O => D-Alanine + N-Acetyl-D-glucosamine(anhydrous)N-Acetylmuramyl-tripeptide  (cytosol)
   Genes: WP_008620962.1

14. N-Acetyl-D-glucosamine(anhydrous)N-Acetylmuramyl-tripeptide amidase
   N-Acetyl-D-glucosamine(anhydrous)N-Acetylmuramyl-tripeptide + H2O => L-alanine-D-glutamate-meso-2,6-diaminoheptanedioate + N-Acetyl-D-glucosamine(anhydrous)N-Acetylmuramic acid  (cytosol)
   Genes: WP_008616980.1

15. N-Acetyl-D-glucosamine(anhydrous)N-Acetylmuramyl-tripeptide beta -1,4-N-acetylglucosaminidase
   N-Acetyl-D-glucosamine(anhydrous)N-Acetylmuramyl-tripeptide + H2O => N-Acetyl-D-glucosamine + 1,6-anhydrous-N-Acetylmuramyl-tripeptide  (cytosol)
   Genes: WP_008613259.1

16. Anhydrous-N-Acetylmuramyl-tripeptide amidase
   1,6-anhydrous-N-Acetylmuramyl-tripeptide + H2O => L-alanine-D-glutamate-meso-2,6-diaminoheptanedioate + 1,6-anhydrous-N-Acetylmuramate  (cytosol)
   Genes: WP_008616980.1

17. N-Acetyl-D-glucosamine(anhydrous)N-Acetylmuramyl-tetrapeptide beta -1,4-N-acetylglucosaminidase
   N-Acetyl-D-glucosamine(anhydrous)N-Acetylmuramyl-tetrapeptide + H2O => N-Acetyl-D-glucosamine + 1,6-anhydrous-N-Acetylmuramyl-tetrapeptide  (cytosol)
   Genes: WP_008613259.1

18. Anhydrous-N-Acetylmuramyl-tetrapeptide amidase
   1,6-anhydrous-N-Acetylmuramyl-tetrapeptide + H2O => L-alanine-D-glutamate-meso-2,6-diaminoheptanedioate-D-alanine + 1,6-anhydrous-N-Acetylmuramate  (cytosol)
   Genes: WP_008616980.1

19. Anhydrous-N-Acetylmuramyl-tetrapeptide L,D-carboxypeptidase
   1,6-anhydrous-N-Acetylmuramyl-tetrapeptide + H2O => D-Alanine + 1,6-anhydrous-N-Acetylmuramyl-tripeptide  (cytosol)
   Genes: WP_008620962.1

20. Murein D,D-endopeptidase (murein4px4p) (periplasm)
   H2O + Two disacharide linked murein units, tetrapeptide corsslinked tetrapeptide (A2pm->D-ala) (middle of chain) => Two linked disacharide tetrapeptide murein units (uncrosslinked, middle of chain)  (periplasm)
   Genes: WP_008615503.1

21. Murein lytic transglycosylase (murein4p4p) (periplasm)
   Two linked disacharide tetrapeptide murein units (uncrosslinked, middle of chain) => 2 N-Acetyl-D-glucosamine(anhydrous)N-Acetylmuramyl-tetrapeptide  (periplasm)
   Genes: WP_008613281.1 or WP_008615621.1 or WP_008616812.1 or WP_008617720.1 or WP_040475991.1

22. Murein L,D-endopeptidase (murein5px3p) (periplasm)
   H2O + Two disacharide linked murein units, pentapeptide corsslinked tripeptide (A2pm->A2pm) (middle of chain) => Two linked disacharide pentapeptide and tripeptide murein units (uncrosslinked, middle of chain)  (periplasm)
   Genes: WP_008613903.1 or WP_008613919.1 or WP_008616665.1 or WP_008616666.1 or WP_008619410.1 or WP_008620580.1 or WP_040475578.1

23. Murein lytic transglycosylase (murein4p3p) (periplasm)
   Two linked disacharide tetrapeptide and tripeptide murein units (uncrosslinked, middle of chain) => N-Acetyl-D-glucosamine(anhydrous)N-Acetylmuramyl-tripeptide + N-Acetyl-D-glucosamine(anhydrous)N-Acetylmuramyl-tetrapeptide  (periplasm)
   Genes: WP_008613281.1 or WP_008615621.1 or WP_008616812.1 or WP_008617720.1 or WP_040475991.1

24. GlcNAc-anhMurNAc tripeptide transport in via proton symport (periplasm)
   N-Acetyl-D-glucosamine(anhydrous)N-Acetylmuramyl-tripeptide [periplasm] + H+ [periplasm] => N-Acetyl-D-glucosamine(anhydrous)N-Acetylmuramyl-tripeptide [cytosol] + H+ [cytosol]
   Genes: WP_008616417.1

25. Murein lytic transglycosylase (murein3p3p) (periplasm)
   Two linked disacharide tripeptide murein units (uncrosslinked, middle of chain) => 2 N-Acetyl-D-glucosamine(anhydrous)N-Acetylmuramyl-tripeptide  (periplasm)
   Genes: WP_008613281.1 or WP_008615621.1 or WP_008616812.1 or WP_008617720.1 or WP_040475991.1

Subsystem: Murein Recycling